Succinyl-CoA degradation in Herpetotheres cachinnans

Class: Ketone metabolism. Proteins placed by automatic annotation (unreviewed entries).

Sub-pathway: acetoacetyl-CoA from succinyl-CoA
Step 1 of 1: 3-oxoacid CoA-transferase (EC 2.8.3.5). Genes: Oxct1 (HERCAC_R11319, A0A7L0GMB1)
  a 3-oxo acid + succinyl-CoA = a 3-oxoacyl-CoA + succinate [RHEA:24564]
  acetoacetate + succinyl-CoA = acetoacetyl-CoA + succinate [RHEA:25480]
